# Protein homeostasis > autophagy > phagophore expansion > membrane shuttling > ATG9-2-18 membrane-recruiting complex > component ATG9

Organism: Daucus carota
Source: MapMan bin assignment (PLAZA 5.0)

Genes assigned to this bin (2):
- DCAR_000939
- DCAR_005697

Identifier: 19.3.3.5.1.1
Parent bin: Protein homeostasis > autophagy > phagophore expansion > membrane shuttling > ATG9-2-18 membrane-recruiting complex
